MapMan bin: Coenzyme metabolism > prenylquinone biosynthesis > solanesyl diphosphate synthase activities > trans-long-chain prenyl diphosphate synthase (PPPS)
Species: Anthoceros agrestis
Database: MapMan bin assignment (PLAZA 5.0)
Identifier: 7.8.2.2
Parent bin: Coenzyme metabolism > prenylquinone biosynthesis > solanesyl diphosphate synthase activities

Genes assigned to this bin (1):
- AagrBONN_evm.TU.Sc2ySwM_344.3945
